Dimethylallyl diphosphate biosynthesis in Williamsia limnetica

Class: Isoprenoid biosynthesis. Proteins placed by automatic annotation (unreviewed entries).

Sub-pathway: dimethylallyl diphosphate from (2E)-4-hydroxy-3-methylbutenyl diphosphate
Step 1 of 1: 4-hydroxy-3-methylbut-2-enyl diphosphate reductase (EC 1.17.7.4). Genes: ispH (DFR67_11241, A0A318RKI6)
  isopentenyl diphosphate + 2 oxidized [2Fe-2S]-[ferredoxin] + H2O = (2E)-4-hydroxy-3-methylbut-2-enyl diphosphate + 2 reduced [2Fe-2S]-[ferredoxin] + 2 H(+) [RHEA:24488]
  dimethylallyl diphosphate + 2 oxidized [2Fe-2S]-[ferredoxin] + H2O = (2E)-4-hydroxy-3-methylbut-2-enyl diphosphate + 2 reduced [2Fe-2S]-[ferredoxin] + 2 H(+) [RHEA:24825]

Sub-pathway: dimethylallyl diphosphate from isopentenyl diphosphate
Step 1 of 1: isopentenyl-diphosphate Delta-isomerase (EC 5.3.3.2). Genes: idi (DFR67_11045, A0A318RJK4)
  isopentenyl diphosphate = dimethylallyl diphosphate [RHEA:23284]
